AMP biosynthesis via de novo pathway in Marinobacter flavimaris

Class: Purine metabolism. Proteins placed by automatic annotation (unreviewed entries).

Sub-pathway: AMP from IMP
Step 1 of 2: adenylosuccinate synthase (EC 6.3.4.4). Genes: purA (DXI23_01000, A0A3D8H6E5)
  IMP + L-aspartate + GTP = N(6)-(1,2-dicarboxyethyl)-AMP + GDP + phosphate + 2 H(+) [RHEA:15753]
Step 2 of 2: adenylosuccinate lyase (EC 4.3.2.2). Genes: DXI23_03085 (A0A3D8H8E6)
  N(6)-(1,2-dicarboxyethyl)-AMP = fumarate + AMP [RHEA:16853]
  (2S)-2-[5-amino-1-(5-phospho-beta-D-ribosyl)imidazole-4-carboxamido]succinate = 5-amino-1-(5-phospho-beta-D-ribosyl)imidazole-4-carboxamide + fumarate [RHEA:23920]
